L-kynurenine degradation in Esox lucius

Class: Amino-acid degradation. Proteins placed by automatic annotation (unreviewed entries).

Sub-pathway: L-alanine and anthranilate from L-kynurenine
Step 1 of 1: kynureninase (EC 3.7.1.3). Genes: KYNU (A0A3P9A5A1)
  L-kynurenine + H2O = anthranilate + L-alanine + H(+) [RHEA:16813]
  3-hydroxy-L-kynurenine + H2O = 3-hydroxyanthranilate + L-alanine + H(+) [RHEA:25143]
Step 1 of 1: kynureninase (EC 3.7.1.3). Genes: KYNU (A0A3P9A565)
  3-hydroxy-L-kynurenine + H2O = 3-hydroxyanthranilate + L-alanine + H(+) [RHEA:25143]
  L-kynurenine + H2O = anthranilate + L-alanine + H(+) [RHEA:16813]

Sub-pathway: kynurenate from L-kynurenine
Step 1 of 2: kynurenine--oxoglutarate transaminase (EC 2.6.1.7); cysteine-S-conjugate beta-lyase (EC 4.4.1.13); kynurenine--glyoxylate transaminase (EC 2.6.1.63). Genes: KYAT3 (A0A3P8YY73)
  L-kynurenine + 2-oxoglutarate = kynurenate + L-glutamate + H2O [RHEA:65560]
  an S-substituted L-cysteine + H2O = a thiol + pyruvate + NH4(+) [RHEA:18121]
  L-kynurenine + glyoxylate = kynurenate + glycine + H2O [RHEA:65896]
  3-hydroxy-L-kynurenine + glyoxylate = xanthurenate + glycine + H2O [RHEA:65900]
